DNA replication in Clostridium combesii

Class: Genetic information processing. Proteins placed by automatic annotation (unreviewed entries).

Member: ribonucleoside-diphosphate reductase (EC 1.17.4.1). Genes: CS538_14910 (A0A2G7HCV7), CS538_14905 (A0A2G7HF01)
  a 2'-deoxyribonucleoside 5'-diphosphate + [thioredoxin]-disulfide + H2O = a ribonucleoside 5'-diphosphate + [thioredoxin]-dithiol [RHEA:23252]
